Gut microbiome atlas model msp_1387: Transport
Organism: unclassified Desulfovibrio (metagenomic species pangenome msp_1387)
136 reactions.
The model file names no subsystems; reactions are grouped by the subsystem or pathway that their identifiers have in BiGG, VMH, KEGG or MetaCyc, so a group may be only a fragment of its pathway.

1. t_Cl
   Cl- [boundary] <-> Cl- [cytosol]

2. t_Sulfate
   Sulfate [boundary] <-> Sulfate [cytosol]

3. t_Cu2+
   Cu2+ [boundary] <-> Cu2+ [cytosol]

4. t_Mg
   Mg [boundary] <-> Mg [cytosol]

5. t_Ca2+
   Ca2+ [boundary] <-> Ca2+ [cytosol]

6. t_NH3
   NH3 [boundary] <-> NH3 [cytosol]

7. t_H2O
   H2O [boundary] <-> H2O [cytosol]

8. t_Biomass
   Biomass [boundary] <-> Biomass [cytosol]

9. t_D-Lactate
   D-Lactate [boundary] <-> D-Lactate [cytosol]

10. t_Ethanol
   Ethanol [boundary] <-> Ethanol [cytosol]

11. t_Formate
   Formate [boundary] <-> Formate [cytosol]

12. t_H2
   H2 [boundary] <-> H2 [cytosol]

13. t_L-Lactate
   L-Lactate [boundary] <-> L-Lactate [cytosol]

14. t_Nitrite
   Nitrite [boundary] <-> Nitrite [cytosol]

15. t_Phosphate
   Phosphate [boundary] <-> Phosphate [cytosol]

16. t_Propionate
   Propionate [boundary] <-> Propionate [cytosol]

17. t_O2
   O2 [boundary] <-> O2 [cytosol]

18. t_D-Glucose
   D-Glucose [boundary] <-> D-Glucose [cytosol]

19. t_CO2
   CO2 [boundary] <-> CO2 [cytosol]

20. t_Acetate
   Acetate [boundary] <-> Acetate [cytosol]

21. t_Succinate
   Succinate [boundary] <-> Succinate [cytosol]

22. t_(S,S)-2,3-Butanediol
   (S,S)-2,3-Butanediol [boundary] <-> (S,S)-2,3-Butanediol [cytosol]

23. t_H2S
   H2S [boundary] <-> H2S [cytosol]

24. t_Fe2
   Fe2+ [boundary] <-> Fe2+ [cytosol]

25. t_fe3
   fe3 [boundary] <-> fe3 [cytosol]

26. t_Acetaldehyde
   Acetaldehyde [boundary] <-> Acetaldehyde [cytosol]

27. t_Adenosine
   Adenosine [boundary] <-> Adenosine [cytosol]

28. t_AMP
   AMP [boundary] <-> AMP [cytosol]

29. t_Amylotriose
   Amylotriose [boundary] <-> Amylotriose [cytosol]

30. t_BIOT
   BIOT [boundary] <-> BIOT [cytosol]

31. t_Choline
   Choline [boundary] <-> Choline [cytosol]

32. t_Cytidine
   Cytidine [boundary] <-> Cytidine [cytosol]

33. t_DAlanine
   D-Alanine [boundary] <-> D-Alanine [cytosol]

34. t_Deoxyadenosine
   Deoxyadenosine [boundary] <-> Deoxyadenosine [cytosol]

35. t_Deoxyguanosine
   Deoxyguanosine [boundary] <-> Deoxyguanosine [cytosol]

36. t_Deoxyinosine
   Deoxyinosine [boundary] <-> Deoxyinosine [cytosol]

37. t_Deoxyuridine
   Deoxyuridine [boundary] <-> Deoxyuridine [cytosol]

38. t_DRibose
   D-Ribose [boundary] <-> D-Ribose [cytosol]

39. t_Glycerol
   Glycerol [boundary] <-> Glycerol [cytosol]

40. t_GSH
   GSH [boundary] <-> GSH [cytosol]

41. t_Guanine
   Guanine [boundary] <-> Guanine [cytosol]

42. t_H2S2O3
   H2S2O3 [boundary] <-> H2S2O3 [cytosol]

43. t_Heme
   Heme [boundary] <-> Heme [cytosol]

44. t_Homocysteine
   Homocysteine [boundary] <-> Homocysteine [cytosol]

45. t_HYXN
   HYXN [boundary] <-> HYXN [cytosol]

46. t_Inosine
   Inosine [boundary] <-> Inosine [cytosol]

47. t_LAlanine
   L-Alanine [boundary] <-> L-Alanine [cytosol]

48. t_LArginine
   L-Arginine [boundary] <-> L-Arginine [cytosol]

49. t_LAsparagine
   L-Asparagine [boundary] <-> L-Asparagine [cytosol]

50. t_LAspartate
   L-Aspartate [boundary] <-> L-Aspartate [cytosol]

51. t_LCysteine
   L-Cysteine [boundary] <-> L-Cysteine [cytosol]

52. t_LGlutamate
   L-Glutamate [boundary] <-> L-Glutamate [cytosol]

53. t_LGlutamine
   L-Glutamine [boundary] <-> L-Glutamine [cytosol]

54. t_LHistidine
   L-Histidine [boundary] <-> L-Histidine [cytosol]

55. t_LInositol
   L-Inositol [boundary] <-> L-Inositol [cytosol]

56. t_LIsoleucine
   L-Isoleucine [boundary] <-> L-Isoleucine [cytosol]

57. t_LLeucine
   L-Leucine [boundary] <-> L-Leucine [cytosol]

58. t_LLysine
   L-Lysine [boundary] <-> L-Lysine [cytosol]

59. t_LMethionine
   L-Methionine [boundary] <-> L-Methionine [cytosol]

60. t_LPhenylalanine
   L-Phenylalanine [boundary] <-> L-Phenylalanine [cytosol]

61. t_LThreonine
   L-Threonine [boundary] <-> L-Threonine [cytosol]

62. t_LTryptophan
   L-Tryptophan [boundary] <-> L-Tryptophan [cytosol]

63. t_LTyrosine
   L-Tyrosine [boundary] <-> L-Tyrosine [cytosol]

64. t_LValine
   L-Valine [boundary] <-> L-Valine [cytosol]

65. t_Maltose
   Maltose [boundary] <-> Maltose [cytosol]

66. t_Niacin
   Niacin [boundary] <-> Niacin [cytosol]

67. t_Ornithine
   Ornithine [boundary] <-> Ornithine [cytosol]

68. t_PPi
   PPi [boundary] <-> PPi [cytosol]

69. t_XAN
   XAN [boundary] <-> XAN [cytosol]

70. t_5Deoxyadenosine
   5'-Deoxyadenosine [boundary] <-> 5'-Deoxyadenosine [cytosol]

71. t_Acetoacetate
   Acetoacetate [boundary] <-> Acetoacetate [cytosol]

72. t_Calomide
   Calomide [boundary] <-> Calomide [cytosol]

73. t_CysGly
   Cys-Gly [boundary] <-> Cys-Gly [cytosol]

74. t_Glycine
   Glycine [boundary] <-> Glycine [cytosol]

75. t_Glycolaldehyde
   Glycolaldehyde [boundary] <-> Glycolaldehyde [cytosol]

76. t_LProline
   L-Proline [boundary] <-> L-Proline [cytosol]

77. t_Maltohexaose
   Maltohexaose [boundary] <-> Maltohexaose [cytosol]

78. t_Methanol
   Methanol [boundary] <-> Methanol [cytosol]

79. t_PM
   PM [boundary] <-> PM [cytosol]

80. t_Putrescine
   Putrescine [boundary] <-> Putrescine [cytosol]

81. t_Pyridoxal
   Pyridoxal [boundary] <-> Pyridoxal [cytosol]

82. t_Riboflavin
   Riboflavin [boundary] <-> Riboflavin [cytosol]

83. t_Spermidine
   Spermidine [boundary] <-> Spermidine [cytosol]

84. t_Taurine
   Taurine [boundary] <-> Taurine [cytosol]

85. t_Thiamin
   Thiamin [boundary] <-> Thiamin [cytosol]

86. t_Uracil
   Uracil [boundary] <-> Uracil [cytosol]

87. t_Uridine
   Uridine [boundary] <-> Uridine [cytosol]

88. t_Mn2+
   Mn2+ [boundary] <-> Mn2+ [cytosol]

89. t_Fumarate
   Fumarate [boundary] <-> Fumarate [cytosol]

90. t_Adenine
   Adenine [boundary] <-> Adenine [cytosol]

91. t_Nicotinamide
   Nicotinamide [boundary] <-> Nicotinamide [cytosol]

92. t_4-Hydroxybenzoate
   4-Hydroxybenzoate [boundary] <-> 4-Hydroxybenzoate [cytosol]

93. t_Co2+
   Co2+ [boundary] <-> Co2+ [cytosol]

94. t_D-Glutamate
   D-Glutamate [boundary] <-> D-Glutamate [cytosol]

95. t_Nitrate
   Nitrate [boundary] <-> Nitrate [cytosol]

96. t_Chorismate
   Chorismate [boundary] <-> Chorismate [cytosol]

97. t_Siroheme
   Siroheme [boundary] <-> Siroheme [cytosol]

98. t_Menaquinone 7
   Menaquinone 7 [boundary] <-> Menaquinone 7 [cytosol]

99. NADH dehydrogenase (menaquinone-7 & 4 protons), EC 1.6.5.3
   NADH [cytosol] + 5 H+ [cytosol] + Menaquinone 7 [cytosol] -> NAD [cytosol] + mql7 [cytosol] + 4 H+ [extracellularC]

100. Nitrite Reductase, EC 1.7.2.2
   3 mql7 [cytosol] + 2 H+ [extracellular] + Nitrite [extracellular] -> 3 Menaquinone 7 [cytosol] + NH3 [extracellular] + 2 H2O [extracellular]

101. NADH dehydrogenase (Menaquinone 7 & 2 protons)
   NADH [cytosol] + 3 H+ [cytosol] + Menaquinone 7 [cytosol] -> NAD [cytosol] + mql7 [cytosol] + 2 H+ [extracellularC]

102. t_2-Demethylmenaquinone 8
   2-Demethylmenaquinone 8 [boundary] <-> 2-Demethylmenaquinone 8 [cytosol]

103. NADH dehydrogenase (demethylmenaquinone-8 & 3 protons) (periplasm), EC 1.6.5.3
   NADH [cytosol] + 2-Demethylmenaquinone 8 [cytosol] + H+ [extracellularC] -> NAD [cytosol] + 2-Demethylmenaquinol 8 [cytosol]

104. NADH dehydrogenase (demethylmenaquinone-8 & 2.8 protons), EC 1.6.5.3
   NADH [cytosol] + 3.8 H+ [cytosol] + 2-Demethylmenaquinone 8 [cytosol] -> NAD [cytosol] + 2-Demethylmenaquinol 8 [cytosol] + 2.8 H+ [extracellularC]

105. t_Menaquinone 8
   Menaquinone 8 [boundary] <-> Menaquinone 8 [cytosol]

106. NADH dehydrogenase (menaquinone-8 & 3 protons) (periplasm), EC 1.6.5.3
   NADH [cytosol] + 4 H+ [cytosol] + Menaquinone 8 [cytosol] -> NAD [cytosol] + Menaquinol 8 [cytosol] + 3 H+ [extracellularC]

107. NADH dehydrogenase (menaquinone-8 & 2 protons), EC 1.6.5.3
   NADH [cytosol] + 3 H+ [cytosol] + Menaquinone 8 [cytosol] -> NAD [cytosol] + Menaquinol 8 [cytosol] + 2 H+ [extracellularC]

108. t_Ubiquinone-8
   Ubiquinone-8 [boundary] <-> Ubiquinone-8 [cytosol]

109. t_2-Oxobutyrate
   2-Oxobutyrate [boundary] <-> 2-Oxobutyrate [cytosol]

110. t_3MOP
   3MOP [boundary] <-> 3MOP [cytosol]

111. t_ABEE
   ABEE [boundary] <-> ABEE [cytosol]

112. t_Neu5Ac
   Neu5Ac [boundary] <-> Neu5Ac [cytosol]

113. t_Glycerol-3-phosphate
   Glycerol-3-phosphate [boundary] <-> Glycerol-3-phosphate [cytosol]

114. t_H+
   H+ [boundary] <-> H+ [cytosol]

115. t_indol
   indol [boundary] <-> indol [cytosol]

116. t_Nicotinamide ribonucleotide
   Nicotinamide ribonucleotide [boundary] <-> Nicotinamide ribonucleotide [cytosol]

117. t_PAN
   PAN [boundary] <-> PAN [cytosol]

118. t_Pyridoxal phosphate
   Pyridoxal phosphate [boundary] <-> Pyridoxal phosphate [cytosol]

119. t_Zn2+
   Zn2+ [boundary] <-> Zn2+ [cytosol]

120. t_1,2-Diacyl-sn-glycerol dioctadecanoyl
   1,2-Diacyl-sn-glycerol dioctadecanoyl [boundary] <-> 1,2-Diacyl-sn-glycerol dioctadecanoyl [cytosol]

121. t_meso-2,6-Diaminopimelate
   meso-2,6-Diaminopimelate [boundary] <-> meso-2,6-Diaminopimelate [cytosol]

122. t_L-Serine
   L-Serine [boundary] <-> L-Serine [cytosol]

123. t_D-Mannose
   D-Mannose [boundary] <-> D-Mannose [cytosol]

124. t_Starch
   Starch [boundary] <-> Starch [cytosol]

125. t_octanoate
   octanoate [boundary] <-> octanoate [cytosol]

126. t_Amylose
   Amylose [boundary] <-> Amylose [cytosol]

127. t_Isovaleric_acid
   Isovaleric acid [boundary] <-> Isovaleric acid [cytosol]

128. t_H2O2
   H2O2 [boundary] <-> H2O2 [cytosol]

129. t_Nitric_oxide
   NO [boundary] <-> NO [cytosol]

130. NADH dehydrogenase (ubiquinone-8 & 3 protons) (periplasm), EC 1.6.5.3
   NADH [cytosol] + 4 H+ [cytosol] + Ubiquinone-8 [cytosol] -> NAD [cytosol] + Ubiquinol-8 [cytosol] + 3 H+ [extracellularC]

131. NADH:ubiquinone oxidoreductase, EC 1.6.5.3, 1.6.99.3
   QH2 [cytosol] -> Q [cytosol] + 2 H+ [extracellularC]

132. NADH dehydrogenase (ubiquinone-8 & 4 protons), EC 1.6.5.3
   NADH [cytosol] + 5 H+ [cytosol] + Ubiquinone-8 [cytosol] -> NAD [cytosol] + Ubiquinol-8 [cytosol] + 4 H+ [extracellularC]

133. NADH dehydrogenase (ubiquinone-8 & 3.5 protons), EC 1.6.5.3
   NADH [cytosol] + 4.5 H+ [cytosol] + Ubiquinone-8 [cytosol] -> NAD [cytosol] + Ubiquinol-8 [cytosol] + 3.5 H+ [extracellularC]

134. t_Sulfite
   Sulfite [boundary] <-> Sulfite [cytosol]

135. Nitrite Reductase, EC 1.7.2.2
   3 methymenaquinol 7 [cytosol] + 2 H+ [extracellular] + Nitrite [extracellular] -> 3 methylmenaquinone 7 [cytosol] + NH3 [extracellular] + 2 H2O [extracellular]

136. NADH dehydrogenase (methylmenaquinone-7 & 4 protons), EC 1.6.5.3
   NADH [cytosol] + 5 H+ [cytosol] + methylmenaquinone 7 [cytosol] -> NAD [cytosol] + methymenaquinol 7 [cytosol] + 4 H+ [extracellularC]